A KEGG organism pathway
Organism: Sphingobacterium zhuxiongii (Prokaryotes > Bacteria > Bacteroidota > Sphingobacterium)
The steps and any description are KEGG's general ones. This genome's genes are matched to them by orthology.

## Reaction sequence 1
1. L-Ornithine <=> L-Glutamate 5-semialdehyde. L-Ornithine + 2-Oxoglutarate <=> L-Glutamate 5-semialdehyde + L-Glutamate (R00667, EC 2.6.1.13). Catalysed by ornithine--oxo-acid transaminase: rocD (GFH32_05115).
2. L-Glutamate 5-semialdehyde <=> (S)-1-Pyrroline-5-carboxylate. L-Glutamate 5-semialdehyde <=> (S)-1-Pyrroline-5-carboxylate + H2O (R03314). Non-enzymatic.
3. (S)-1-Pyrroline-5-carboxylate <=> L-Proline. L-Proline + NAD+ <=> (S)-1-Pyrroline-5-carboxylate + NADH + H+ (R01248, EC 1.5.1.2). Catalysed by pyrroline-5-carboxylate reductase: proC (GFH32_15145). Alternatively: L-Proline + NADP+ <=> (S)-1-Pyrroline-5-carboxylate + NADPH + H+ (R01251, EC 1.5.1.2). Catalysed by pyrroline-5-carboxylate reductase: proC.
4. L-Proline => (S)-1-Pyrroline-5-carboxylate. L-Proline + Quinone <=> (S)-1-Pyrroline-5-carboxylate + Hydroquinone (R01253, EC 1.5.5.2). Catalysed by proline dehydrogenase: GFH32_07165.

## Reaction sequence 2
1. L-Glutamate => L-Glutamyl 5-phosphate. ATP + L-Glutamate <=> ADP + L-Glutamyl 5-phosphate (R00239, EC 2.7.2.11). Catalysed by glutamate 5-kinase: proB (GFH32_01910).
2. L-Glutamyl 5-phosphate => L-Glutamate 5-semialdehyde. L-Glutamate 5-semialdehyde + Orthophosphate + NADP+ <=> L-Glutamyl 5-phosphate + NADPH + H+ (R03313, EC 1.2.1.41). Catalysed by glutamate-5-semialdehyde dehydrogenase: GFH32_01915.
3. L-Glutamate 5-semialdehyde <=> (S)-1-Pyrroline-5-carboxylate. L-Glutamate 5-semialdehyde <=> (S)-1-Pyrroline-5-carboxylate + H2O (R03314). Non-enzymatic.
4. (S)-1-Pyrroline-5-carboxylate <=> L-Proline. Reaction R01251 (proC), as in step 3 of reaction sequence 1.

## Further reactions
- L-Arginine => Agmatine. L-Arginine <=> Agmatine + CO2 (R00566, EC 4.1.1.19). Catalysed by arginine decarboxylase: GFH32_05670.
- N4-Acetylaminobutanal => 4-Acetamidobutanoate. N4-Acetylaminobutanal + NAD+ + H2O <=> 4-Acetamidobutanoate + NADH + H+ (R05050, EC 1.2.1.3). Catalysed by aldehyde dehydrogenase (NAD+): GFH32_01150.
- L-Glutamate 5-semialdehyde => L-Glutamate. L-Glutamate 5-semialdehyde + NADP+ + H2O <=> L-Glutamate + NADPH + H+ (R13148, EC 1.2.1.88). Catalysed by 1-pyrroline-5-carboxylate dehydrogenase: pruA (GFH32_15000).
- L-Arginine => L-Ornithine. L-Arginine + H2O <=> L-Ornithine + Urea (R00551, EC 3.5.3.1). Catalysed by arginase: GFH32_05110.
- Agmatine => N-Carbamoylputrescine. Agmatine + H2O <=> N-Carbamoylputrescine + Ammonia (R01416, EC 3.5.3.12). Catalysed by agmatine deiminase: GFH32_10500.
- N-Carbamoylputrescine => Putrescine. N-Carbamoylputrescine + H2O <=> Putrescine + CO2 + Ammonia (R01152, EC 3.5.1.53). Catalysed by N-carbamoylputrescine amidase: GFH32_10495.
- 4-Aminobutyraldehyde => 4-Aminobutanoate. 4-Aminobutyraldehyde + NADP+ + H2O <=> 4-Aminobutanoate + NADPH + H+ (R01986, EC 1.2.1.3). Catalysed by aldehyde dehydrogenase (NAD+): GFH32_01150.
- 4-Aminobutyraldehyde => 4-Aminobutanoate. 4-Aminobutyraldehyde + NAD+ + H2O <=> 4-Aminobutanoate + NADH + H+ (R02549, EC 1.2.1.3). Catalysed by aldehyde dehydrogenase (NAD+): GFH32_01150.
- L-Glutamate 5-semialdehyde => L-Glutamate. L-Glutamate 5-semialdehyde + NAD+ + H2O <=> L-Glutamate + NADH + H+ (R00245, EC 1.2.1.88). Catalysed by 1-pyrroline-5-carboxylate dehydrogenase: pruA.
- (S)-1-Pyrroline-5-carboxylate => L-Glutamate. (S)-1-Pyrroline-5-carboxylate + NAD+ + 2 H2O <=> L-Glutamate + NADH + H+ (R00707, EC 1.2.1.88). Catalysed by 1-pyrroline-5-carboxylate dehydrogenase: pruA.
- L-1-Pyrroline-3-hydroxy-5-carboxylate => Hydroxyproline. Hydroxyproline + NAD+ <=> L-1-Pyrroline-3-hydroxy-5-carboxylate + NADH + H+ (R03291, EC 1.5.1.2). Catalysed by pyrroline-5-carboxylate reductase: proC.
- L-1-Pyrroline-3-hydroxy-5-carboxylate => Hydroxyproline. Hydroxyproline + NADP+ <=> L-1-Pyrroline-3-hydroxy-5-carboxylate + NADPH + H+ (R03293, EC 1.5.1.2). Catalysed by pyrroline-5-carboxylate reductase: proC.
- L-4-Hydroxyglutamate semialdehyde => L-erythro-4-Hydroxyglutamate. L-erythro-4-Hydroxyglutamate + NADH + H+ <=> L-4-Hydroxyglutamate semialdehyde + NAD+ + H2O (R05051, EC 1.2.1.88). Catalysed by 1-pyrroline-5-carboxylate dehydrogenase: pruA.
- L-erythro-4-Hydroxyglutamate => (4R)-4-Hydroxy-2-oxoglutarate. L-erythro-4-Hydroxyglutamate + 2-Oxoglutarate <=> (4R)-4-Hydroxy-2-oxoglutarate + L-Glutamate (R05052, EC 2.6.1.1). Catalysed by aspartate aminotransferase: GFH32_09880, GFH32_10425.
- L-1-Pyrroline-3-hydroxy-5-carboxylate => L-erythro-4-Hydroxyglutamate. L-1-Pyrroline-3-hydroxy-5-carboxylate + NAD+ + 2 H2O <=> L-erythro-4-Hydroxyglutamate + NADH + H+ (R04444, EC 1.2.1.88). Catalysed by 1-pyrroline-5-carboxylate dehydrogenase: pruA.
- L-1-Pyrroline-3-hydroxy-5-carboxylate => L-erythro-4-Hydroxyglutamate. L-1-Pyrroline-3-hydroxy-5-carboxylate + NADP+ + 2 H2O <=> L-erythro-4-Hydroxyglutamate + NADPH + H+ (R04445, EC 1.2.1.88). Catalysed by 1-pyrroline-5-carboxylate dehydrogenase: pruA.

## Compounds on the reference map, across all species
Peptide; S-Adenosyl-L-methionine; Pyruvate; L-Glutamate; Glyoxylate; L-Arginine; L-Ornithine; Urea; Putrescine; L-Proline; Agmatine; Sarcosine; p-Coumaroyl-CoA; Creatine; Spermidine; 4-Aminobutanoate; Feruloyl-CoA; 5-Aminopentanoate; N-Carbamoylputrescine; L-Aspartate 4-semialdehyde; Nitric oxide; 4-Aminobutyraldehyde; Guanidinoacetate; Spermine; D-Proline; Creatinine; Homocarnosine; 1,3-Diaminopropane; 4-Guanidinobutanoate; N-Carbamoylsarcosine; 5-Amino-2-oxopentanoic acid; S-Adenosylmethioninamine; Hydroxyproline; L-Glutamate 5-semialdehyde; N-Acetyl-L-glutamate 5-semialdehyde; Nopaline; Phosphocreatine; N-Methylhydantoin; 4-Guanidinobutanal; N-Acetylputrescine; 4-Acetamidobutanoate; 4-Guanidinobutanamide; Phosphoguanidinoacetate; L-Glutamyl 5-phosphate; N2-Succinyl-L-arginine; Norspermidine; N2-Succinyl-L-ornithine; 1-Pyrroline-2-carboxylate; 5-Guanidino-2-oxopentanoate; (S)-1-Pyrroline-5-carboxylate; Octopine; L-1-Pyrroline-3-hydroxy-5-carboxylate; trans-3-Hydroxy-L-proline; N-Succinyl-L-glutamate; N-Succinyl-L-glutamate 5-semialdehyde; N(omega)-Hydroxyarginine; N4-Acetylaminobutanal; L-4-Hydroxyglutamate semialdehyde; L-Arginine phosphate; (4R)-4-Hydroxy-2-oxoglutarate; L-erythro-4-Hydroxyglutamate; Feruloylputrescine; gamma-L-Glutamylputrescine; gamma-Glutamyl-gamma-aminobutyraldehyde; 4-(L-gamma-Glutamylamino)butanoate; Carboxyspermidine; Carboxynorspermidine; p-Coumaroylputrescine; cis-3-Hydroxy-L-proline

The pathway described above: Arginine and proline metabolism - Sphingobacterium zhuxiongii
KEGG pathway sphe00330
Class: Metabolism > Amino acid metabolism

## Modules complete in this genome
- Proline biosynthesis, glutamate => proline (M00015)
- Proline degradation, proline => glutamate (M00970)
- Proline metabolism (M00972)

## Related pathways
- Citrate cycle (TCA cycle); Arginine biosynthesis; Alanine, aspartate and glutamate metabolism; Glycine, serine and threonine metabolism; Cysteine and methionine metabolism; Lysine degradation; beta-Alanine metabolism; D-Amino acid metabolism; Glutathione metabolism; Glyoxylate and dicarboxylate metabolism; Butanoate metabolism; Pantothenate and CoA biosynthesis
